Cytoskeleton organisation > microtubular network > microtubule Tubulin heterodimer formation > gamma-Tubulin Ring Complex (gamma-TuRC)
Elaeis guineensis, MapMan bin assignment (PLAZA 5.0)

Identifier: 20.1.2.1
Parent bin: Cytoskeleton organisation > microtubular network > microtubule Tubulin heterodimer formation
Child terms with annotated genes: Cytoskeleton organisation > microtubular network > microtubule Tubulin heterodimer formation > gamma-Tubulin Ring Complex (gamma-TuRC) > gamma tubulin component TUG1 (2); Cytoskeleton organisation > microtubular network > microtubule Tubulin heterodimer formation > gamma-Tubulin Ring Complex (gamma-TuRC) > component GCP2 (1); Cytoskeleton organisation > microtubular network > microtubule Tubulin heterodimer formation > gamma-Tubulin Ring Complex (gamma-TuRC) > component GCP3 (1); Cytoskeleton organisation > microtubular network > microtubule Tubulin heterodimer formation > gamma-Tubulin Ring Complex (gamma-TuRC) > component GCP4 (1); Cytoskeleton organisation > microtubular network > microtubule Tubulin heterodimer formation > gamma-Tubulin Ring Complex (gamma-TuRC) > component GCP5 (1); Cytoskeleton organisation > microtubular network > microtubule Tubulin heterodimer formation > gamma-Tubulin Ring Complex (gamma-TuRC) > component GCP6 (1); Cytoskeleton organisation > microtubular network > microtubule Tubulin heterodimer formation > gamma-Tubulin Ring Complex (gamma-TuRC) > regulatory component GCP-WD/NEDD1 (2)

Cytoskeleton organisation > microtubular network > microtubule Tubulin heterodimer formation > gamma-Tubulin Ring Complex (gamma-TuRC) > gamma tubulin component TUG1 (2):
- p5.00_sc00211_p0040
- p5.00_sc00009_p0015

Cytoskeleton organisation > microtubular network > microtubule Tubulin heterodimer formation > gamma-Tubulin Ring Complex (gamma-TuRC) > component GCP2 (1):
- p5.00_sc00019_p0090

Cytoskeleton organisation > microtubular network > microtubule Tubulin heterodimer formation > gamma-Tubulin Ring Complex (gamma-TuRC) > component GCP3 (1):
p5.00_sc00066_p0017

Cytoskeleton organisation > microtubular network > microtubule Tubulin heterodimer formation > gamma-Tubulin Ring Complex (gamma-TuRC) > component GCP4 (1):
- p5.00_sc00009_p0052

Cytoskeleton organisation > microtubular network > microtubule Tubulin heterodimer formation > gamma-Tubulin Ring Complex (gamma-TuRC) > component GCP5 (1):
- p5.00_sc00036_p0214

Cytoskeleton organisation > microtubular network > microtubule Tubulin heterodimer formation > gamma-Tubulin Ring Complex (gamma-TuRC) > component GCP6 (1):
- p5.00_sc00138_p0004

Cytoskeleton organisation > microtubular network > microtubule Tubulin heterodimer formation > gamma-Tubulin Ring Complex (gamma-TuRC) > regulatory component GCP-WD/NEDD1 (2):
p5.00_sc00084_p0108, p5.00_sc00112_p0023
